A KEGG organism pathway
Organism: Corynebacterium faecale (Prokaryotes > Bacteria > Actinomycetota > Corynebacterium)
Projected from a reference pathway through KEGG orthologs, so not all of it need apply to this organism.

Genes
- ddl (CFAEC_06295): D-alanine--D-alanine ligase [K01921; EC 6.3.2.4]
- alr (CFAEC_02490): Alanine racemase [K01775; EC 5.1.1.1]
- murF (CFAEC_09350): UDP-N-acetylmuramoyl-tripeptide--D-alanyl-D-alanine ligase [K01929; EC 6.3.2.10]
- mraY (CFAEC_09345): Phospho-N-acetylmuramoyl-pentapeptide-transferase [K01000; EC 2.7.8.13]
- murG (CFAEC_09330): UDP-N-acetylglucosamine--N-acetylmuramyl-(pentapeptide) pyrophosphoryl-undecaprenol N-acetylglucosamine transferase [K02563; EC 2.4.1.227]

The pathway described above: Vancomycin resistance - Corynebacterium faecale
KEGG pathway cfac01502
Class: Human Diseases > Drug resistance: antimicrobial
